D-alanine biosynthesis in Fructilactobacillus florum 8D

Class: Amino-acid biosynthesis. Proteins placed by automatic annotation (unreviewed entries).

Sub-pathway: D-alanine from L-alanine
Step 1 of 1: alanine racemase (EC 5.1.1.1). Genes: B808_671 (W9EL69)
  L-alanine = D-alanine [RHEA:20249]
